MapMan bin: Cell cycle organisation > organellar DNA replication > DNA gyrase complex
Species: Lolium perenne
Database: MapMan bin assignment (PLAZA 5.0)
Identifier: 13.5.3
Parent bin: Cell cycle organisation > organellar DNA replication
Child terms with annotated genes: Cell cycle organisation > organellar DNA replication > DNA gyrase complex > subunit A (1); Cell cycle organisation > organellar DNA replication > DNA gyrase complex > subunit B (2)

Cell cycle organisation > organellar DNA replication > DNA gyrase complex > subunit A (1):
V3.Lp_chr4_0G2888

Cell cycle organisation > organellar DNA replication > DNA gyrase complex > subunit B (2):
V3.Lp_chr3_0G10264, V3.Lp_chr3_0G10328
